Organism: Paenimyroides ummariense. Proteins placed by automatic annotation (unreviewed entries).

Sub-pathway: UMP from uridine
Step 1 of 1: uridine/cytidine kinase (EC 2.7.1.48). Genes: SAMN05421741_11525 (A0A1I5DAY7)
  cytidine + ATP = CMP + ADP + H(+) [RHEA:24674]
  uridine + ATP = UMP + ADP + H(+) [RHEA:16825]

Pathway: UMP biosynthesis via salvage pathway (pyrimidine metabolism) in Paenimyroides ummariense.
